A KEGG organism pathway
Organism: Bacteroides thetaiotaomicron VPI-5482 (Prokaryotes > Bacteria > Bacteroidota > Bacteroides)
Genes are placed on KEGG's reference pathway by orthology. The organism may not use every step.

Reactions:
* L-Glutamate => L-Glutamyl 5-phosphate. ATP + L-Glutamate <=> ADP + L-Glutamyl 5-phosphate (R00239, EC 2.7.2.11). Catalysed by glutamate 5-kinase: BT_3719.
* L-Glutamyl 5-phosphate => L-Glutamate 5-semialdehyde. L-Glutamate 5-semialdehyde + Orthophosphate + NADP+ <=> L-Glutamyl 5-phosphate + NADPH + H+ (R03313, EC 1.2.1.41). Catalysed by glutamate-5-semialdehyde dehydrogenase: BT_3718.

Name of this pathway: Carbapenem biosynthesis - Bacteroides thetaiotaomicron VPI-5482
KEGG pathway bth00332
Class: Metabolism > Biosynthesis of other secondary metabolites
